# Selenocompound metabolism - Rhodobacter capsulatus
KEGG pathway rcp00450
Organism: Rhodobacter capsulatus (Prokaryotes > Bacteria > Alphaproteobacteria > Rhodobacter)
The steps and any description are KEGG's general ones. This genome's genes are matched to them by orthology.
Class: Metabolism > Metabolism of other amino acids

Reactions
  L-Selenocysteine => L-Alanine + Hydrogen selenide. L-Selenocysteine + Reduced acceptor <=> Hydrogen selenide + L-Alanine + Acceptor (R03599, EC 4.4.1.16). Catalysed by cysteine desulfurase / selenocysteine lyase: sufS1 (RCAP_rcc01875), sufS2 (RCAP_rcc02244).
  Hydrogen selenide => Selenophosphoric acid. ATP + Hydrogen selenide + H2O <=> AMP + Selenophosphoric acid + Orthophosphate (R03595, EC 2.7.9.3). Catalysed by selenide, water dikinase: selD (RCAP_rcc02649).
  Selenate => Adenylyl selenate. ATP + Selenate <=> Diphosphate + Adenylyl selenate (R04929, EC 2.7.7.4). Catalysed by sulfate adenylyltransferase: sat (RCAP_rcc02816).
  L-Selenocystathionine => Selenohomocysteine. L-Selenocystathionine + H2O <=> Selenohomocysteine + Ammonia + Pyruvate (R04941, EC 4.4.1.13). Catalysed by cysteine-S-conjugate beta-lyase: malY (RCAP_rcc03398).
  Selenohomocysteine => L-Selenomethionine. Selenohomocysteine + 5-Methyltetrahydropteroyltri-L-glutamate <=> L-Selenomethionine + Tetrahydropteroyltri-L-glutamate (R09365, EC 2.1.1.13). Catalysed by 5-methyltetrahydrofolate--homocysteine methyltransferase: metH4 (RCAP_rcc01614), metH3 (RCAP_rcc02173), metH2 (RCAP_rcc03352), metH1 (RCAP_rcc03353).
  L-Selenomethionine => Selenomethionyl-tRNA(Met). ATP + L-Selenomethionine + tRNA(Met) <=> AMP + Diphosphate + Selenomethionyl-tRNA(Met) (R04773, EC 6.1.1.10). Catalysed by methionyl-tRNA synthetase: metG (RCAP_rcc00557).
  Selenite => Hydrogen selenide. Hydrogen selenide + 3 NADP+ + 3 H2O <=> Selenite + 3 NADPH + 5 H+ (R03596, EC 1.8.1.9). Catalysed by thioredoxin reductase (NADPH): trxB (RCAP_rcc02814).
  Methylselenic acid => Methaneselenol. 2 NADPH + 2 H+ + Methylselenic acid <=> 2 NADP+ + 2 H2O + Methaneselenol (R09372, EC 1.8.1.9). Catalysed by thioredoxin reductase (NADPH): trxB.
